Pyruvate metabolism - Blattabacterium punctulatus
KEGG pathway bpun00620
Organism: Blattabacterium punctulatus (Prokaryotes > Bacteria > Bacteroidota > Blattabacterium)
Derived from the reference map by orthology, which does not show that the pathway is active here.
Only part of this genome's gene assignments is listed here.
Class: Metabolism > Carbohydrate metabolism

[Reactions]
* Pyruvate + Thiamin diphosphate => 2-(alpha-Hydroxyethyl)thiamine diphosphate. Pyruvate + Thiamin diphosphate <=> 2-(alpha-Hydroxyethyl)thiamine diphosphate + CO2 (R00014, EC 1.2.4.1). Catalysed by pyruvate dehydrogenase E1 component subunit alpha: pdhA (DM780_00465).
* 2-(alpha-Hydroxyethyl)thiamine diphosphate + Enzyme N6-(lipoyl)lysine <=> [Dihydrolipoyllysine-residue acetyltransferase] S-acetyldihydrolipoyllysine + Thiamin diphosphate (R03270, EC 1.2.4.1). Catalysed by pyruvate dehydrogenase E1 component subunit alpha: pdhA.
* Enzyme N6-(dihydrolipoyl)lysine <=> Enzyme N6-(lipoyl)lysine. Enzyme N6-(dihydrolipoyl)lysine + NAD+ <=> Enzyme N6-(lipoyl)lysine + NADH + H+ (R07618, EC 1.8.1.4). Catalysed by dihydrolipoyl dehydrogenase: lpdA (DM780_00700), lpdA (DM780_01040).
* Oxaloacetate <=> (S)-Malate. (S)-Malate + NAD+ <=> Oxaloacetate + NADH + H+ (R00342, EC 1.1.1.37). Catalysed by malate dehydrogenase: mdh (DM780_02915).
* Acetyl-CoA => Malonyl-CoA. ATP + Acetyl-CoA + HCO3- <=> ADP + Orthophosphate + Malonyl-CoA (R00742, EC 6.4.1.2). Catalysed by acetyl-CoA carboxylase, biotin carboxylase subunit: accC (DM780_02460); acetyl-CoA carboxylase carboxyl transferase subunit beta: accD (DM780_02265); acetyl-CoA carboxylase biotin carboxyl carrier protein: accB (DM780_02455).
* (S)-Malate <=> Fumarate. (S)-Malate <=> Fumarate + H2O (R01082, EC 4.2.1.2). Catalysed by fumarate hydratase, class II: fumC (DM780_02555).
